Protein modification > targeting peptide maturation > plastid > stromal processing peptidase (SPP)
Arabidopsis thaliana, MapMan bin assignment (PLAZA 5.0)

Identifier: 18.11.3.5
Parent bin: Protein modification > targeting peptide maturation > plastid

Genes assigned to this bin (1):
- SPP
